MapMan bin: Redox homeostasis > ascorbate-based redox regulation > ascorbate metabolism > L-galactose biosynthesis pathway > L-galactono-1,4-lactone dehydrogenase (GLDH)
Species: Durio zibethinus
Database: MapMan bin assignment (PLAZA 5.0)
Identifier: 10.5.6.1.8
Parent bin: Redox homeostasis > ascorbate-based redox regulation > ascorbate metabolism > L-galactose biosynthesis pathway

Genes assigned to this bin (1):
- Duzib093G0281
